Organism: Anthoceros agrestis
Source: MapMan bin assignment (PLAZA 5.0)

Coupled receptor (1):
AagrBONN_evm.TU.Sc2ySwM_228.1339

Heterotrimeric complex (6):
AagrBONN_evm.TU.Sc2ySwM_117.963, AagrBONN_evm.TU.Sc2ySwM_228.1530, AagrBONN_evm.TU.Sc2ySwM_228.2738, AagrBONN_evm.TU.Sc2ySwM_344.4483__4484, AagrBONN_evm.TU.Sc2ySwM_362.2112, AagrBONN_evm.TU.Sc2ySwM_368.1036

Regulator (1):
AagrBONN_evm.TU.Sc2ySwM_117.1226

MapMan bin: Multi-process regulation > G-protein-dependent signalling
Identifier: 27.9
Parent bin: Multi-process regulation
Child terms with annotated genes: Multi-process regulation > G-protein-dependent signalling > G-protein coupled receptor (GPCR) (1); Multi-process regulation > G-protein-dependent signalling > heterotrimeric G-protein complex (6); Multi-process regulation > G-protein-dependent signalling > G-protein signalling regulator (RGS1) (1)
